3-deoxy-D-manno-octulosonate biosynthesis in Winogradskyella jejuensis

Class: Carbohydrate biosynthesis. Proteins placed by automatic annotation (unreviewed entries).

Sub-pathway: 3-deoxy-D-manno-octulosonate from D-ribulose 5-phosphate
Step 2 of 3: 3-deoxy-8-phosphooctulonate synthase (EC 2.5.1.55). Genes: SAMN05444148_0273 (A0A1M5KA79)
  D-arabinose 5-phosphate + phosphoenolpyruvate + H2O = 3-deoxy-alpha-D-manno-2-octulosonate-8-phosphate + phosphate [RHEA:14053]
